Organism: Prochlorococcus marinus str. MIT 9211. Proteins placed by automatic annotation (unreviewed entries).

Sub-pathway: L-glutamate 5-semialdehyde from L-glutamate
Step 2 of 2: glutamate-5-semialdehyde dehydrogenase (EC 1.2.1.41). Genes: proA (P9211_10601, A9BAX9)
  L-glutamate 5-semialdehyde + phosphate + NADP(+) = L-glutamyl 5-phosphate + NADPH + H(+) [RHEA:19541]

Sub-pathway: L-proline from L-glutamate 5-semialdehyde
Step 1 of 1: pyrroline-5-carboxylate reductase (EC 1.5.1.2). Genes: proC (P9211_03931, A9BE14)
  L-proline + NADP(+) = (S)-1-pyrroline-5-carboxylate + NADPH + 2 H(+) [RHEA:14109]
  L-proline + NAD(+) = (S)-1-pyrroline-5-carboxylate + NADH + 2 H(+) [RHEA:14105]

Pathway: L-proline biosynthesis (amino-acid biosynthesis) in Prochlorococcus marinus str. MIT 9211.
